AGORA2 Prevotella micans F0438: Methionine and cysteine metabolism
Organism: Prevotella micans F0438
6 reactions and 5 genes.
Reactions are grouped by the subsystem they have in other AGORA2 strains.

- S-Adenosyl-L-homocysteine + H2O ⇌ Adenine + S-Ribosyl-L-homocysteine in the cytoplasm. S-adenosylhomocysteine nucleosidase reversible (EC 3.2.2.9), encoded by HMPREF9140_RS00950 and HMPREF9140_RS00950. MetaNetX MNXR579.
- S-Ribosyl-L-homocysteine → 4,5-dihydroxy-2,3-pentanedione + L-homocysteine in the cytoplasm. S-ribosylhomocysteine cleavage enzyme (EC 4.4.1.21), encoded by HMPREF9140_RS00945. MetaNetX MNXR4623.
- L-cysteine + H2O → Hydrogen sulfide + Ammonium + Pyruvate in the cytoplasm. Cysteine Desulfhydrase (EC 4.4.1.1), encoded by HMPREF9140_RS02385. MetaNetX MNXR82085.
- L-cystathionine + H2O → L-homocysteine + Ammonium + Pyruvate in the cytoplasm. cystathionine b-lyase (EC 4.4.1.8), encoded by HMPREF9140_RS02385. MetaNetX MNXR93712.
- L-Methionine Sulfoxide + Reduced thioredoxin ⇌ H2O + L-methionine + Oxidized thioredoxin in the cytoplasm. L-methionine-S-oxide reductase, reversible (EC 1.8.4.13, 1.8.4.14), encoded by HMPREF9140_RS02410. MetaNetX MNXR83306.
- ATP + H2O + L-methionine → S-Adenosyl-L-methionine + phosphate + Diphosphate in the cytoplasm. Methionine Adenosyltransferase (EC 2.5.1.6), encoded by HMPREF9140_RS08370. Rhea 21083; KEGG R00177; MetaNetX MNXR101407.

Genes: HMPREF9140_RS00950, HMPREF9140_RS02385, HMPREF9140_RS08370, HMPREF9140_RS02410, HMPREF9140_RS00945